# Vesicle trafficking > post-Golgi trafficking > vesicle tethering > RAB5-RAB7-dependent pathway > MON1-CCZ1 RAB7 nucleotide exchange factor complex > component MON1/SAND

Organism: Aquilegia oxysepala
Source: MapMan bin assignment (PLAZA 5.0)

Genes assigned to this bin (1):
- Aqoxy4G03025

Identifier: 22.3.4.5.5.1
Parent bin: Vesicle trafficking > post-Golgi trafficking > vesicle tethering > RAB5-RAB7-dependent pathway > MON1-CCZ1 RAB7 nucleotide exchange factor complex
